Organism: Lactococcus fujiensis JCM 16395. Proteins placed by automatic annotation (unreviewed entries).

Member: beta-ketoacyl-[acyl-carrier-protein] synthase III (EC 2.3.1.180). Genes: fabH (RT41_GL000215, A0A2A5RPU9)
  malonyl-[ACP] + acetyl-CoA + H(+) = 3-oxobutanoyl-[ACP] + CO2 + CoA [RHEA:12080]
Member: 3-oxoacyl-[acyl-carrier-protein] reductase (EC 1.1.1.100). Genes: RT41_GL000219 (A0A2A5RPT5)
  a (3R)-hydroxyacyl-[ACP] + NADP(+) = a 3-oxoacyl-[ACP] + NADPH + H(+) [RHEA:17397]
Member: beta-ketoacyl-[acyl-carrier-protein] synthase I (EC 2.3.1.41); beta-ketoacyl-[acyl-carrier-protein] synthase II (EC 2.3.1.179). Genes: RT41_GL000220 (A0A2A5RPV8)
  a fatty acyl-[ACP] + malonyl-[ACP] + H(+) = a 3-oxoacyl-[ACP] + holo-[ACP] + CO2 [RHEA:22836]
  (9Z)-hexadecenoyl-[ACP] + malonyl-[ACP] + H(+) = 3-oxo-(11Z)-octadecenoyl-[ACP] + holo-[ACP] + CO2 [RHEA:55040]
Other members. Genes: RT41_GL000221 (A0A2A5RPU1), acpP (RT41_GL000216, A0A2A5RPV0)

Pathway: fatty acid biosynthesis (lipid metabolism) in Lactococcus fujiensis JCM 16395.
